Alanine and Aspartate Metabolism in Bradyrhizobium neotropicale BR 10247
Subsystem of EMBL GEMs Bradyrhizobium neotropicale BR 10247, a genome-scale metabolic model of Bradyrhizobium neotropicale BR 10247. It holds 11 reactions and 18 genes.
The model file names no subsystems; reactions are grouped by the subsystem or pathway that their identifiers have in BiGG, VMH, KEGG or MetaCyc, so a group may be only a fragment of its pathway.

- L-Alanine <=> D-Alanine in the cytosol. Alanine racemase (EC 5.1.1.1), encoded by WP_063677777.1.
- D-Alanine + FAD + H2O => FADH2 + Ammonium + Pyruvate in the cytosol. D-Amino acid dehydrogenase (EC 1.4.99.1), encoded by WP_063677349.1 or WP_063682240.1.
- 2-Oxoglutarate + L-Alanine <=> L-Glutamate + Pyruvate in the cytosol. L-alanine transaminase (EC 2.6.1.2), encoded by WP_027553610.1 or WP_063682213.1.
- 2-Oxoglutarate + L-Aspartate <=> L-Glutamate + Oxaloacetate in the cytosol. Aspartate transaminase (EC 2.6.1.1), encoded by WP_027551846.1 or WP_027553669.1 or WP_063675971.1 or WP_063676053.1 or WP_063678721.1 or WP_063681068.1.
- L-Alanine + Oxaloacetate <=> L-Aspartate + Pyruvate in the cytosol. E L-alanine-alpha-keto acid aminotransferase (EC 2.6.1.12), encoded by WP_063682292.1.
- L-Aspartate + ATP + L-Glutamine + H2O => AMP + L-Asparagine + L-Glutamate + H+ + Diphosphate in the cytosol. Asparagine synthase (glutamine-hydrolysing) (EC 6.3.5.4), encoded by WP_063677337.1 or WP_063677341.1.
- L-Asparagine + H2O => L-Aspartate + Ammonium in the cytosol. L-asparaginase (EC 3.5.1.38), encoded by WP_082907865.1.
- L-Aspartate + ATP + Ammonium => AMP + L-Asparagine + H+ + Diphosphate in the cytosol. Asparagine synthetase (EC 6.3.1.1), encoded by WP_082907865.1.
- L-Aspartate + H2O + O2 => Hydrogen peroxide + Ammonium + Oxaloacetate in the cytosol. L-aspartate oxidase (EC 1.4.3.2), encoded by WP_063678691.1.
- L-Aspartate => Fumarate + Ammonium in the cytosol. L-aspartase (EC 4.3.1.1), encoded by AXW67_RS02910 or WP_063680524.1.
- L-Asparagine + H2O => L-Aspartate + Ammonium in the periplasm. L-asparaginase (EC 3.5.1.38), encoded by WP_082907865.1.

Genes: WP_063677777.1, WP_027553610.1, WP_063682213.1, WP_082907865.1, WP_063677337.1, WP_063677341.1, WP_063678691.1, AXW67_RS02910, WP_063680524.1, WP_027551846.1, WP_027553669.1, WP_063675971.1, WP_063676053.1, WP_063678721.1, WP_063681068.1, WP_063682292.1, WP_063677349.1, WP_063682240.1